Riboflavin biosynthesis in Asanoa hainanensis

Class: Cofactor biosynthesis. Proteins placed by automatic annotation (unreviewed entries).

Sub-pathway: 2-hydroxy-3-oxobutyl phosphate from D-ribulose 5-phosphate
Step 1 of 1: 3,4-dihydroxy-2-butanone-4-phosphate synthase (EC 4.1.99.12); GTP cyclohydrolase II (EC 3.5.4.25). Genes: ribBA (SAMN05421812_1299, A0A239PH60)
  D-ribulose 5-phosphate = (2S)-2-hydroxy-3-oxobutyl phosphate + formate + H(+) [RHEA:18457]
  GTP + 4 H2O = 2,5-diamino-6-hydroxy-4-(5-phosphoribosylamino)-pyrimidine + formate + 2 phosphate + 3 H(+) [RHEA:23704]

Sub-pathway: 5-amino-6-(D-ribitylamino)uracil from GTP
Step 1 of 4: GTP cyclohydrolase II (EC 3.5.4.25). Genes: SAMN05421812_10313 (A0A239JL47)
  GTP + 4 H2O = 2,5-diamino-6-hydroxy-4-(5-phosphoribosylamino)-pyrimidine + formate + 2 phosphate + 3 H(+) [RHEA:23704]
Step 2 of 4: diaminohydroxyphosphoribosylaminopyrimidine deaminase (EC 3.5.4.26); 5-amino-6-(5-phosphoribosylamino)uracil reductase (EC 1.1.1.193). Genes: SAMN05421812_12911 (A0A239PFM9)
  2,5-diamino-6-hydroxy-4-(5-phosphoribosylamino)-pyrimidine + H2O + H(+) = 5-amino-6-(5-phospho-D-ribosylamino)uracil + NH4(+) [RHEA:21868]
  5-amino-6-(5-phospho-D-ribitylamino)uracil + NADP(+) = 5-amino-6-(5-phospho-D-ribosylamino)uracil + NADPH + H(+) [RHEA:17845]

Sub-pathway: riboflavin from 2-hydroxy-3-oxobutyl phosphate and 5-amino-6-(D-ribitylamino)uracil
Step 1 of 2: 6,7-dimethyl-8-ribityllumazine synthase (EC 2.5.1.78). Genes: ribH (SAMN05421812_1298, A0A239PFW8)
  (2S)-2-hydroxy-3-oxobutyl phosphate + 5-amino-6-(D-ribitylamino)uracil = 6,7-dimethyl-8-(1-D-ribityl)lumazine + phosphate + 2 H2O + H(+) [RHEA:26152]
